Pathway: Carbon fixation pathways in prokaryotes - Buttiauxella sp. 3AFRM03
KEGG pathway buf00720
Organism: Buttiauxella sp. 3AFRM03 (Prokaryotes > Bacteria > Enterobacteria > Buttiauxella)
Projected from a reference pathway through KEGG orthologs, so not all of it need apply to this organism.
Class: Metabolism > Energy metabolism

## Phosphate acetyltransferase-acetate kinase pathway, acetyl-CoA => acetate (module M00579, complete in this genome)
1. Acetyl-CoA <=> Acetyl phosphate. Acetyl-CoA + Orthophosphate <=> CoA + Acetyl phosphate (R00230, EC 2.3.1.8). Catalysed by phosphate acetyltransferase: D8682_22565; putative phosphotransacetylase: pduL (D8682_02395).
2. Acetyl phosphate <=> Acetate. ATP + Acetate <=> ADP + Acetyl phosphate (R00315, EC 2.7.2.1). Catalysed by acetate kinase: D8682_22570.

## Reductive citrate cycle (Arnon-Buchanan cycle) (module M00173, partly present)
1. Acetyl-CoA => Pyruvate. 2 Reduced ferredoxin + Acetyl-CoA + CO2 + 2 H+ <=> 2 Oxidized ferredoxin + Pyruvate + CoA (R01196, EC 1.2.7.1). Catalysed by pyruvate-ferredoxin/flavodoxin oxidoreductase: nifJ (D8682_02310). Alternatively: Pyruvate + CoA + Oxidized flavodoxin <=> Acetyl-CoA + CO2 + Reduced flavodoxin (R10866, EC 1.2.8.1). Catalysed by pyruvate-ferredoxin/flavodoxin oxidoreductase: nifJ.
2. Pyruvate => Phosphoenolpyruvate. ATP + Pyruvate + H2O <=> AMP + Phosphoenolpyruvate + Orthophosphate (R00199, EC 2.7.9.2). Catalysed by pyruvate, water dikinase: D8682_25545.
3. Phosphoenolpyruvate => Oxaloacetate. Orthophosphate + Oxaloacetate <=> H2O + Phosphoenolpyruvate + CO2 (R00345, EC 4.1.1.31). Catalysed by phosphoenolpyruvate carboxylase: D8682_14915.
4. Oxaloacetate => (S)-Malate. (S)-Malate + NAD+ <=> Oxaloacetate + NADH + H+ (R00342, EC 1.1.1.37). Catalysed by malate dehydrogenase: D8682_17865.
5. (S)-Malate <=> Fumarate. (S)-Malate <=> Fumarate + H2O (R01082, EC 4.2.1.2). Catalysed by fumarate hydratase, class I: D8682_01665, D8682_20760; fumarate hydratase, class II: fumC (D8682_01670); fumarate hydratase E: D8682_19380.
6. Fumarate <=> Succinate. Quinone + Succinate <=> Hydroquinone + Fumarate (R02164, EC 1.3.5.1). Catalysed by succinate dehydrogenase flavoprotein subunit: D8682_22735; succinate dehydrogenase iron-sulfur subunit: D8682_22740; succinate dehydrogenase cytochrome b subunit: D8682_22725; succinate dehydrogenase membrane anchor subunit: D8682_22730; succinate dehydrogenase flavoprotein subunit: D8682_13355; succinate dehydrogenase iron-sulfur subunit: D8682_13360; succinate dehydrogenase subunit C: frdC (D8682_13365); succinate dehydrogenase subunit D: frdD (D8682_13370).
7. Succinate => Succinyl-CoA. ATP + Succinate + CoA <=> ADP + Orthophosphate + Succinyl-CoA (R00405, EC 6.2.1.5). Catalysed by succinyl-CoA synthetase alpha subunit: sucD (D8682_22760); succinyl-CoA synthetase beta subunit: D8682_22755.
8. Succinyl-CoA => 2-Oxoglutarate. Reaction R01197. No gene is listed for this step.
9. 2-Oxoglutarate => Isocitrate. Isocitrate + NADP+ <=> 2-Oxoglutarate + CO2 + NADPH + H+ (R00267, EC 1.1.1.42). Catalysed by isocitrate dehydrogenase: D8682_24610.
10. Isocitrate => cis-Aconitate. Isocitrate <=> cis-Aconitate + H2O (R01900, EC 4.2.1.3). Catalysed by aconitate hydratase 2 / 2-methylisocitrate dehydratase: acnB (D8682_11375); aconitate hydratase A / 2-methylisocitrate dehydratase: acnA (D8682_03720).
11. cis-Aconitate => Citrate. Citrate <=> cis-Aconitate + H2O (R01325, EC 4.2.1.3). Catalysed by aconitate hydratase 2 / 2-methylisocitrate dehydratase: acnB; aconitate hydratase A / 2-methylisocitrate dehydratase: acnA.
12. Citrate => (3S)-Citryl-CoA. Reaction R01322. No gene is listed for this step.
13. (3S)-Citryl-CoA => Oxaloacetate + Acetyl-CoA. Reaction R00354. No gene is listed for this step.

## Further reactions
  Acetyl-CoA => Malonyl-CoA. ATP + Acetyl-CoA + HCO3- <=> ADP + Orthophosphate + Malonyl-CoA (R00742, EC 6.4.1.2). Catalysed by acetyl-CoA carboxylase, biotin carboxylase subunit: accC (D8682_17755); acetyl-CoA carboxylase carboxyl transferase subunit alpha: accA (D8682_11045); acetyl-CoA carboxylase carboxyl transferase subunit beta: accD (D8682_22470); acetyl-CoA carboxylase biotin carboxyl carrier protein: D8682_17760.
  Acetoacetyl-CoA => Acetyl-CoA. 2 Acetyl-CoA <=> CoA + Acetoacetyl-CoA (R00238, EC 2.3.1.9). Catalysed by acetyl-CoA C-acetyltransferase: D8682_19910.
  CO2 => Formate. CO2 + Hydrogen <=> Formate (R12754, EC 1.17.98.5). Catalysed by formate dehydrogenase (hydrogenase) / hydrogen-dependent carbon dioxide reductase: D8682_13840, D8682_16360.
  10-Formyltetrahydrofolate => 5,10-Methenyltetrahydrofolate. 5,10-Methenyltetrahydrofolate + H2O <=> 10-Formyltetrahydrofolate + H+ (R01655, EC 3.5.4.9). Catalysed by methylenetetrahydrofolate dehydrogenase (NADP+) / methenyltetrahydrofolate cyclohydrolase: folD (D8682_09390).
  5,10-Methenyltetrahydrofolate => 5,10-Methylenetetrahydrofolate. 5,10-Methylenetetrahydrofolate + NADP+ <=> 5,10-Methenyltetrahydrofolate + NADPH (R01220, EC 1.5.1.5). Catalysed by methylenetetrahydrofolate dehydrogenase (NADP+) / methenyltetrahydrofolate cyclohydrolase: folD.
  5,10-Methylenetetrahydrofolate => 5-Methyltetrahydrofolate. 5-Methyltetrahydrofolate + NAD+ <=> 5,10-Methylenetetrahydrofolate + NADH + H+ (R07168, EC 1.5.1.54). Catalysed by methylenetetrahydrofolate reductase (NADH): D8682_14935.
  Acetate => Acetyl-CoA. ATP + Acetate + CoA <=> AMP + Diphosphate + Acetyl-CoA (R00235, EC 6.2.1.1). Catalysed by acetyl-CoA synthetase: acs (D8682_13855).

## Modules complete in this genome
  Phosphate acetyltransferase-acetate kinase pathway, acetyl-CoA => acetate (M00579)
